Organism: Streptococcus oralis subsp. oralis. Proteins placed by automatic annotation (unreviewed entries).

Member: glucosamine-1-phosphate N-acetyltransferase (EC 2.3.1.157); UDP-N-acetylglucosamine diphosphorylase (EC 2.7.7.23). Genes: glmU (B7712_06175, A0A1X1GPU4)
  alpha-D-glucosamine 1-phosphate + acetyl-CoA = N-acetyl-alpha-D-glucosamine 1-phosphate + CoA + H(+) [RHEA:13725]
  N-acetyl-alpha-D-glucosamine 1-phosphate + UTP + H(+) = UDP-N-acetyl-alpha-D-glucosamine + diphosphate [RHEA:13509]

Pathway: LPS lipid A biosynthesis (bacterial outer membrane biogenesis) in Streptococcus oralis subsp. oralis.
